# Phytohormone action > cytokinin > biosynthesis > adenylate isopentenyltransferase

Organism: Saccharum spontaneum
Source: MapMan bin assignment (PLAZA 5.0)

Genes assigned to this bin (15):
- Sspon.01G0031030-1A
- Sspon.01G0031030-1P
- Sspon.01G0031030-2B
- Sspon.01G0031030-2P
- Sspon.01G0031030-3D
- Sspon.03G0014290-2B
- Sspon.05G0026120-1B
- Sspon.05G0026120-2C
- Sspon.06G0029400-1C
- Sspon.06G0029400-2D
- Sspon.07G0002720-1A
- Sspon.07G0002720-1P
- Sspon.07G0002720-2B
- Sspon.07G0002720-3C
- Sspon.07G0002720-4D

Identifier: 11.4.1.1
Parent bin: Phytohormone action > cytokinin > biosynthesis
